L-asparagine biosynthesis in Danionella cerebrum

Class: Amino-acid biosynthesis. Proteins placed by automatic annotation (unreviewed entries).

Sub-pathway: L-asparagine from L-aspartate (L-Gln route)
Step 1 of 1: asparagine synthase (glutamine-hydrolyzing) (EC 6.3.5.4). Genes: DNTS_014846 (A0A553N255)
  L-aspartate + L-glutamine + ATP + H2O = L-asparagine + L-glutamate + AMP + diphosphate + H(+) [RHEA:12228]
